LOC103339327 targets
Prunus mume, PlantRegMap

Product: transcription factor bHLH130-like
Method: promoter motif matches that lie in conserved elements or pass the FunTFBS conservation filter

Targets with a functional binding site (FunTFBS) (7):
LOC103325495, LOC103329184, LOC103332384, ETR1, LOC103320759, LOC103332381, LOC103326433

Targets with a motif in a conserved element (136):
LOC103334842 LOC103338688 LOC103321184 LOC103339948 LOC103339709 LOC103330141 LOC103324380 LOC103334496 LOC103333353 LOC103329615 LOC103323808 LOC103338231 LOC103324166 LOC103340669 LOC103338137 LOC107880471 LOC103337835 LOC103319080 LOC103328927 LOC103340042 LOC103335737 LOC103331937 LOC103336547 TRNAF-GAA LOC103335305
LOC103320856 LOC103338428 LOC103319680 LOC103330415 LOC103337965 LOC103332042 LOC103340643 LOC103323102 LOC103328230 LOC103338333 LOC103328144 LOC107881482 LOC107880507 LOC103323950 LOC107880560 LOC103337547 LOC103337851 LOC107881570 LOC103336644 LOC103343398 LOC103343627 LOC107880349 LOC103338112 LOC103332344 LOC103322876
LOC103339848 LOC103332363 LOC103333189 LOC103332614 LOC103329946 LOC103318935 LOC103319920 LOC103341443 LOC103333767 LOC103320780 LOC103330203 LOC103325874 LOC103337847 LOC103337689 LOC103341106 LOC103323563 LOC103338923 LOC103334671 LOC103326352 LOC103331010 LOC103341342 LOC103325420 LOC103323566 LOC103338195 LOC103325004
LOC103321368 LOC103319847 LOC103339157 LOC103338084 LOC103338675 LOC103325560 LOC103337287 LOC103342089 LOC103324307 LOC103343962 LOC103323083 LOC103324061 LOC103329947 LOC103340979 LOC103336389 LOC103325067 LOC103318691 LOC103334093 LOC103339019 LOC103332252 TRNAS-AGA LOC103330329 LOC103329851 LOC103341354 LOC103339078
LOC107880747 LOC103322883 LOC103338494 LOC103320187 LOC103330575 LOC107880669 LOC103339958 LOC103341108 LOC103325276 LOC107881830 LOC103340893 LOC103327807 LOC103339730 LOC103321703 LOC103338636 LOC103321780 LOC103335353 LOC103334455 LOC103343609 LOC103339928 LOC103324646 LOC103322677 LOC103337525 LOC103338458 LOC103330784
LOC103322636 LOC103336296 LOC103318644 LOC103342892 LOC103332829 LOC103331724 LOC103335245 LOC103328918 LOC103320227 LOC103340452 LOC103340312
